# RNA processing > pre-mRNA splicing > U2-type-intron-specific major spliceosome > U4/U6 small nuclear ribonucleoprotein particle (snRNP)

Organism: Ceratophyllum demersum
Source: MapMan bin assignment (PLAZA 5.0)

RNA processing > pre-mRNA splicing > U2-type-intron-specific major spliceosome > U4/U6 small nuclear ribonucleoprotein particle (snRNP) > protein factor (PRPF3) (2):
- CDE10G0729
- CDE10G0582

RNA processing > pre-mRNA splicing > U2-type-intron-specific major spliceosome > U4/U6 small nuclear ribonucleoprotein particle (snRNP) > protein factor (PRPF4) (1):
- CDE04G0356

RNA processing > pre-mRNA splicing > U2-type-intron-specific major spliceosome > U4/U6 small nuclear ribonucleoprotein particle (snRNP) > protein factor (PRPF31) (1):
CDE11G0115

RNA processing > pre-mRNA splicing > U2-type-intron-specific major spliceosome > U4/U6 small nuclear ribonucleoprotein particle (snRNP) > protein factor (NHP2L1/SNU13) (4):
- CDE02G0244
- CDE04G3448
- CDE05G2732
- CDE05G2571

Identifier: 16.2.1.3
Parent bin: RNA processing > pre-mRNA splicing > U2-type-intron-specific major spliceosome
Child terms with annotated genes: RNA processing > pre-mRNA splicing > U2-type-intron-specific major spliceosome > U4/U6 small nuclear ribonucleoprotein particle (snRNP) > protein factor (PRPF3) (2); RNA processing > pre-mRNA splicing > U2-type-intron-specific major spliceosome > U4/U6 small nuclear ribonucleoprotein particle (snRNP) > protein factor (PRPF4) (1); RNA processing > pre-mRNA splicing > U2-type-intron-specific major spliceosome > U4/U6 small nuclear ribonucleoprotein particle (snRNP) > protein factor (PRPF31) (1); RNA processing > pre-mRNA splicing > U2-type-intron-specific major spliceosome > U4/U6 small nuclear ribonucleoprotein particle (snRNP) > protein factor (NHP2L1/SNU13) (4)
